# Biotin metabolism - Rothia amarae
KEGG pathway rama00780
Organism: Rothia amarae (Prokaryotes > Bacteria > Actinomycetota > Rothia)
The steps and any description are KEGG's general ones. This genome's genes are matched to them by orthology.
Only part of this genome's gene assignments is listed here.
Class: Metabolism > Metabolism of cofactors and vitamins

Biotin (vitamin H or vitamin B7) is the essential cofactor of biotin-dependent carboxylases, such as pyruvate carboxylase and acetyl-CoA carboxylase. Mammals cannot synthesize biotin, while in bacteria, fungi, and plants it is synthesized from pimelate thioester through different pathways. In E. coli and many organisms, pimelate thioester is derived from malonyl-ACP. The pathway starts with the methylation to malonyl-ACP methyl ester, followed by the fatty acid chain elongation cycle to form pimeloyl-ACP methyl ester, which is then demethylated to form pimeloyl-ACP. Pimeloyl-ACP is converted to biotin through the final four steps in the biotin bicyclic ring assembly, which are conserved among biotin-producing organisms. In B. subtilis, biotin is derived from pimeloyl-ACP formed by oxidative cleavage of long-chain acyl-ACPs. Some bacteria synthesize biotin from pimeloyl-CoA derived from pimelate. Biotin is covalently attached to biotin-dependent carboxylase by biotin protein ligase, also known as holocarboxylase synthase in mammals, to form an active holocarboxylase. After degradation of the biotinylated carboxylase into biocytin, it is further degraded by biotinidase to release free biotin, which is recycled in holocarboxylase synthesis. Biotin is catabolized by beta-oxidation of the valeric acid side chain or oxidation of sulfur in the heterocyclic ring.

## Reactions
- Malonyl-[acp] methyl ester => 3-Ketoglutaryl-[acp] methyl ester. Malonyl-[acp] methyl ester + Malonyl-[acyl-carrier protein] <=> 3-Ketoglutaryl-[acp] methyl ester + CO2 + Acyl-carrier protein (R10115, EC 2.3.1.179). Catalysed by 3-oxoacyl-[acyl-carrier-protein] synthase II: fabF (IDM48_05335).
- Glutaryl-[acp] methyl ester => 3-Ketopimeloyl-[acp] methyl ester. Glutaryl-[acp] methyl ester + Malonyl-[acyl-carrier protein] <=> 3-Ketopimeloyl-[acp] methyl ester + CO2 + Acyl-carrier protein (R10119, EC 2.3.1.179). Catalysed by 3-oxoacyl-[acyl-carrier-protein] synthase II: fabF.
- Dethiobiotin => Biotin. Dethiobiotin + Sulfur donor + 2 S-Adenosyl-L-methionine + 2 e- + 2 H+ <=> Biotin + 2 L-Methionine + 2 5'-Deoxyadenosine (R01078, EC 2.8.1.6). Catalysed by biotin synthase: bioB (IDM48_00275).
